Organism: Homo sapiens

Components:
1. CFC1 (Cryptic protein, UniProt P0CG37)
2. ADAMTS14 (A disintegrin and metalloproteinase with thrombospondin motifs 14, UniProt Q8WXS8)

hu.MAP: huMAP3_03007.1
Evidence: machine learning method evidence used in automatic assertion (ECO:0008004)

Complex: Predicted complex ADAMTS14-CFC1
Complex Portal accession: CPX-10942